Lipoprotein biosynthesis (signal peptide cleavage) in Micromonospora kangleipakensis

Class: Protein modification. Proteins placed by automatic annotation (unreviewed entries).

Other members. Genes: lspA (EV384_5910, A0A4Q8BI55)
